Organism: Canis familiaris

Inferred computationally, by protein orthology, from the curated human pathway; names of forms and residue numbers follow that pathway's proteins.

Steps, following the curated links (steps without a link are placed after those that make their inputs):

Step 1: COQ5 methylates MDMQ10H2
MDMQ10H2 [mitochondrial inner membrane] + SAM [mitochondrial matrix] → H+ [mitochondrial matrix] + SAH [mitochondrial matrix] + DMQ10H2 [mitochondrial inner membrane]
Catalyst: COQ3:COQ4:COQ5:COQ6:COQ7:COQ9 [mitochondrial inner membrane], 2-methoxy-6-polyprenyl-1,4-benzoquinol methyltransferase activity (active unit: COQ5) (EC 2.1.1.201)
Where:
  MDMQ10H2 = 2-decaprenyl-6-methoxyhydroquinone
  SAM = S-adenosyl-L-methionine zwitterion
  SAH = S-adenosyl-L-homocysteine zwitterion
  DMQ10H2 = 2-decaprenyl-6-methoxy-3-methylhydroquinone
  COQ3:COQ4:COQ5:COQ6:COQ7:COQ9 = complex of COQ7:COQ9 octamer, COQ6:FAD, COQ5, COQ3, COQ4
  COQ7:COQ9 octamer = complex of 4 COQ7:COQ9
  COQ7:COQ9 = complex of COQ9, COQ7:Fe2+
  COQ7:Fe2+ = complex of 2 Fe2+, COQ7
  COQ6:FAD = complex of FAD, COQ6
Evidence (PubMed): 38425362, 27155576, 23354120, 25152161, 9083049
Follows, from another pathway: SLC25A26 exchanges cytosolic AdoMet for mitochondrial AdoHcy
Leads to: step 2

Step 2: COQ7:COQ9 octamer hydroxylates DMQ10H2
O2 [mitochondrial matrix] + H+ [mitochondrial matrix] + NADH [mitochondrial matrix] + DMQ10H2 [mitochondrial inner membrane] → H2O [mitochondrial matrix] + DeMQ10H2 [mitochondrial inner membrane] + NAD [mitochondrial matrix]
Catalyst: COQ3:COQ4:COQ5:COQ6:COQ7:COQ9 [mitochondrial inner membrane], oxidoreductase activity, acting on paired donors, with incorporation or reduction of molecular oxygen, NAD(P)H as one donor, and incorporation of one atom of oxygen (active unit: COQ7:Fe2+) (EC 1.14.13)
Activated by: COQ8A,B:COQ7:COQ9 [mitochondrial inner membrane]
Where:
  DeMQ10H2 = 3-demethylubiquinol-10
  COQ8A,B:COQ7:COQ9 = complex of COQ8A, COQ7:COQ9
Evidence (PubMed): 38425362, 27499296, 16624818, 25339443, 8621692, 36306796, 10501970, 24270420, 37476682, 36843884
Leads to: step 3

Step 3: COQ3 methylates DeMQ10H2
SAM [mitochondrial matrix] + DeMQ10H2 [mitochondrial inner membrane] → H+ [mitochondrial matrix] + SAH [mitochondrial matrix] + CoQH2 [mitochondrial inner membrane]
Catalyst: COQ3:COQ4:COQ5:COQ6:COQ7:COQ9 [mitochondrial inner membrane], 3-demethylubiquinol 3-O-methyltransferase activity (active unit: COQ3) (EC 2.1.1.64)
Where:
  CoQH2 = ubiquinol-10
Evidence (PubMed): 38425362, 26251450, 10777520
Follows, from another pathway: SLC25A26 exchanges cytosolic AdoMet for mitochondrial AdoHcy
Leads to: step 4

Step 4: mito-STARD7 transports Q10 to outer mitochondrial membrane
CoQH2 [mitochondrial inner membrane] → CoQH2 [mitochondrial outer membrane]
Catalyst: STARD7(59-370) [mitochondrial outer membrane], lipid transfer activity
Evidence (PubMed): 34362905, 36658222, 37507930
Leads to: step 5

Step 5: STARD7 transports Q10 to plasma membrane
CoQH2 [mitochondrial outer membrane] → CoQH2 [plasma membrane]
Catalyst: STARD7(77-370) [mitochondrial outer membrane], lipid transfer activity
Evidence (PubMed): 36658222, 37507930

Step 6: PDSS1,2 ligates FPP to IPPP
7 IPPP [mitochondrial matrix] + FPP [mitochondrial matrix] → 7 PPi [mitochondrial matrix] + all-E-10PrP2 [mitochondrial inner membrane]
Catalyst: PDSS1/2 tetramer [mitochondrial matrix], all-trans-decaprenyl-diphosphate synthase activity (EC 2.5.1.91)
Where:
  IPPP = isopentenyl diphosphate(3-)
  FPP = 2-trans,6-trans-farnesyl diphosphate(3-)
  all-E-10PrP2 = all-trans-decaprenyl diphosphate(3-)
  PDSS1/2 tetramer = complex of 2 PDSS2, 2 PDSS1:Mg2+
  PDSS1:Mg2+ = complex of PDSS1, 3 Mg2+
Evidence (PubMed): 16262699, 17916383
Leads to: step 7

Step 7: COQ2 ligates all-E-10PrP2 to PHB
PHB [mitochondrial matrix] + all-E-10PrP2 [mitochondrial inner membrane] → PPi [mitochondrial matrix] + DHB [mitochondrial inner membrane]
Catalyst: COQ2 [mitochondrial inner membrane], 4-hydroxybenzoate polyprenyltransferase activity (EC 2.5.1.39)
Where:
  PHB = 4-hydroxybenzoate
  DHB = 4-hydroxy-3-all-trans-decaprenylbenzoate
Evidence (PubMed): 15153069, 17374725, 17916383
Leads to: step 8

Step 8: COQ6 hydroxylates DHB
O2 [mitochondrial matrix] + H+ [mitochondrial matrix] + DHB [mitochondrial inner membrane] + (2Fe-2S)(1+) [mitochondrial matrix] → H2O [mitochondrial matrix] + (2Fe-2S)2+ [mitochondrial matrix] + DHDB [mitochondrial inner membrane]
Catalyst: COQ3:COQ4:COQ5:COQ6:COQ7:COQ9 [mitochondrial inner membrane], oxidoreductase activity, acting on paired donors, with incorporation or reduction of molecular oxygen, NAD(P)H as one donor, and incorporation of one atom of oxygen (active unit: COQ6:FAD) (EC 1.14.13)
Activated by: COQ8A,B:COQ6 [mitochondrial inner membrane]
Where:
  (2Fe-2S)(1+) = di-mu-sulfido-diiron(1+)
  (2Fe-2S)2+ = di-mu-sulfido-diiron(2+)
  DHDB = 3-decaprenyl-4,5-dihydroxybenzoate
  COQ8A,B:COQ6 = complex of COQ8A, COQ6:FAD
Evidence (PubMed): 38425362, 27499296, 38141230, 21540551, 21944752, 12721307, 24270420, 37476682, 36843884, 31379988
Leads to: step 9

Step 9: COQ3 methylates DHDB
DHDB [mitochondrial inner membrane] + SAM [mitochondrial matrix] → H+ [mitochondrial matrix] + SAH [mitochondrial matrix] + MHDB [mitochondrial inner membrane]
Catalyst: COQ3:COQ4:COQ5:COQ6:COQ7:COQ9 [mitochondrial inner membrane], polyprenyldihydroxybenzoate methyltransferase activity (active unit: COQ3) (EC 2.1.1.114)
Where:
  MHDB = 3-decaprenyl-4-hydroxy-5-methoxybenzoate
Evidence (PubMed): 38425362, 26251450, 10777520
Follows, from another pathway: SLC25A26 exchanges cytosolic AdoMet for mitochondrial AdoHcy
Leads to: step 10

Step 10: COQ4 decarboxylates MHDB
H+ [mitochondrial matrix] + MHDB [mitochondrial inner membrane] → DMPhOH [mitochondrial inner membrane] + CO2 [mitochondrial matrix]
Catalyst: COQ3:COQ4:COQ5:COQ6:COQ7:COQ9 [mitochondrial inner membrane], 4-hydroxy-3-methoxy-5-polyprenylbenzoate decarboxylase activity (active unit: COQ4) (EC 4.1.1.130)
Where:
  DMPhOH = 2-decaprenyl-6-methoxyphenol
Evidence (PubMed): 38425362, 38014142

Step 11: HPDL dioxygenates HPPA
HPP + O2 → 4HMA + CO2
Compartment: mitochondrial matrix
Catalyst: HPDL:Fe2+, 4-hydroxymandelate synthase activity (EC 1.13.11.46)
Where:
  HPP = 3-(4-hydroxyphenyl)pyruvate
  4HMA = (S)-4-hydroxymandelate
  HPDL:Fe2+ = complex of HPDL, Fe2+
Evidence (PubMed): 34471290, 37508007, 32707086
Follows, from another pathway: TAT deaminates tyrosine

Members (12): COQ2, COQ3, COQ4, COQ5, COQ6, COQ7, COQ8A, COQ9, HPDL, PDSS1, PDSS2, STARD7

These steps make up the pathway: Ubiquinol biosynthesis
Reactome R-CFA-2142789; GO: ubiquinone biosynthetic process (GO:0006744)

Part of: Metabolism of cofactors

Evidence (PubMed): 38425362, 36702698, 38014142, 17482885, 26183239, 32707086, 28790927, 19531029, 27499296, 27155576, 11051212, 2295606, 34471290, 24406904, 37508007, 37507930, 28552678